1,4-dihydroxy-2-naphthoate biosynthesis in Sporosarcina globispora

Class: Quinol/quinone metabolism. Proteins placed by automatic annotation (unreviewed entries).

Sub-pathway: 1,4-dihydroxy-2-naphthoate from chorismate
Step 1 of 7: isochorismate synthase (EC 5.4.4.2). Genes: menF (AF332_07420, A0A0M0GA48)
  chorismate = isochorismate [RHEA:18985]
Step 2 of 7: 2-succinyl-5-enolpyruvyl-6-hydroxy-3-cyclohexene-1-carboxylic-acid synthase (EC 2.2.1.9). Genes: menD (AF332_07425, A0A0M0G9X7)
  isochorismate + 2-oxoglutarate + H(+) = 5-enolpyruvoyl-6-hydroxy-2-succinyl-cyclohex-3-ene-1-carboxylate + CO2 [RHEA:25593]
Step 3 of 7: 2-succinyl-6-hydroxy-2,4-cyclohexadiene-1-carboxylate synthase (EC 4.2.99.20). Genes: menH (AF332_07430, A0A0M0G9Q8)
  5-enolpyruvoyl-6-hydroxy-2-succinyl-cyclohex-3-ene-1-carboxylate = (1R,6R)-6-hydroxy-2-succinyl-cyclohexa-2,4-diene-1-carboxylate + pyruvate [RHEA:25597]
Step 4 of 7: o-succinylbenzoate synthase (EC 4.2.1.113). Genes: menC (AF332_07445, A0A0M0GAT5), menC (AF332_22900, A0A0M0GIS0), menC (AF332_14420, A0A0M0GLK7)
  (1R,6R)-6-hydroxy-2-succinyl-cyclohexa-2,4-diene-1-carboxylate = 2-succinylbenzoate + H2O [RHEA:10196]
Step 5 of 7: o-succinylbenzoate--CoA ligase (EC 6.2.1.26). Genes: menE (AF332_07440, A0A0M0GLC1)
  2-succinylbenzoate + ATP + CoA = 2-succinylbenzoyl-CoA + AMP + diphosphate [RHEA:17009]
Step 6 of 7: 1,4-dihydroxy-2-naphthoyl-CoA synthase (EC 4.1.3.36). Genes: menB (AF332_07435, A0A0M0GB26)
  2-succinylbenzoyl-CoA + H(+) = 1,4-dihydroxy-2-naphthoyl-CoA + H2O [RHEA:26562]

Not placed at a step:
Other members. Genes: AF332_15395 (A0A0M0GF54)
